# DNA damage response > homologous recombination repair (HR) > Smc5-Smc6 complex

Organism: Setaria viridis
Source: MapMan bin assignment (PLAZA 5.0)

DNA damage response > homologous recombination repair (HR) > Smc5-Smc6 complex > NSE2-SMC5-SMC6 subcomplex (3):
LOC117848355 LOC117852211 LOC117844962

DNA damage response > homologous recombination repair (HR) > Smc5-Smc6 complex > NSE1-NSE3-NSE4 subcomplex (7):
- LOC117840333 (uncharacterized LOC117840333)
- LOC117842542 (uncharacterized LOC117842542)
- LOC117852142 (non-structural maintenance of chromosomes element 4 homolog A)
- LOC117857917 (uncharacterized LOC117857917)
- LOC117860293 (non-structural maintenance of chromosomes element 4 homolog B)
- LOC117861069 (non-structural maintenance of chromosomes element 4 homolog A)
- Sevir.7G319466

DNA damage response > homologous recombination repair (HR) > Smc5-Smc6 complex > NSE5-NSE6 subcomplex (3):
LOC117857846, LOC117866867, Sevir.9G308900

Identifier: 14.3.6
Parent bin: DNA damage response > homologous recombination repair (HR)
Child terms with annotated genes: DNA damage response > homologous recombination repair (HR) > Smc5-Smc6 complex > NSE2-SMC5-SMC6 subcomplex (3); DNA damage response > homologous recombination repair (HR) > Smc5-Smc6 complex > NSE1-NSE3-NSE4 subcomplex (7); DNA damage response > homologous recombination repair (HR) > Smc5-Smc6 complex > NSE5-NSE6 subcomplex (3)
